Organism: Davidia involucrata
Source: MapMan bin assignment (PLAZA 5.0)

Genes assigned to this bin (4):
Dinv21947, Dinv21949, Dinv27287, Dinv16319

MapMan bin: Cell wall organisation > cellulose > cellulose synthase complex (CSC) > microtubule-dependent CSC insertion > regulatory protein (CSI)
Identifier: 21.1.1.4.2
Parent bin: Cell wall organisation > cellulose > cellulose synthase complex (CSC) > microtubule-dependent CSC insertion
